Organism: Vaccinium macrocarpon
Source: MapMan bin assignment (PLAZA 5.0)

Class-C-I (8):
vmacro03015, vmacro10199, vmacro14566, vmacro14567, vmacro14568, vmacro14569, vmacro14570, vmacro14571

Class-P (1):
vmacro06431

Class-C-II (3):
vmacro01411, vmacro01412, vmacro17257

Class-C-III (1):
vmacro15068

Class-C-VI (2):
vmacro09751, vmacro22724

Class-C-VII (1):
vmacro20795

Class-M-I (1):
vmacro06798

Class-M-II (1):
vmacro18991

MapMan bin: Protein homeostasis > protein quality control > smallHsp holdase chaperone activities
Identifier: 19.1.8
Parent bin: Protein homeostasis > protein quality control
Child terms with annotated genes: Protein homeostasis > protein quality control > smallHsp holdase chaperone activities > class-C-I protein (8); Protein homeostasis > protein quality control > smallHsp holdase chaperone activities > class-P protein (1); Protein homeostasis > protein quality control > smallHsp holdase chaperone activities > class-C-II protein (3); Protein homeostasis > protein quality control > smallHsp holdase chaperone activities > class-C-III protein (1); Protein homeostasis > protein quality control > smallHsp holdase chaperone activities > class-C-VI protein (2); Protein homeostasis > protein quality control > smallHsp holdase chaperone activities > class-C-VII protein (1); Protein homeostasis > protein quality control > smallHsp holdase chaperone activities > class-M-I protein (1); Protein homeostasis > protein quality control > smallHsp holdase chaperone activities > class-M-II protein (1)
